Organism: Lonicera japonica
Source: MapMan bin assignment (PLAZA 5.0)

Genes assigned to this bin (2):
- Lj1A1166T78
- Lj6A128T19

MapMan bin: RNA biosynthesis > RNA polymerase II-dependent transcription > transcription initiation > SNAP snRNA transcription factor complex > component SNAPC3/SRD2
Identifier: 15.3.3.7.2
Parent bin: RNA biosynthesis > RNA polymerase II-dependent transcription > transcription initiation > SNAP snRNA transcription factor complex
